Organism: Paraburkholderia largidicola. Proteins placed by automatic annotation (unreviewed entries).

Sub-pathway: N(2)-acetyl-L-ornithine from L-glutamate
Step 1 of 4: amino-acid N-acetyltransferase (EC 2.3.1.1). Genes: argA (PPGU16_11130, A0A7I8BHF6)
  L-glutamate + acetyl-CoA = N-acetyl-L-glutamate + CoA + H(+) [RHEA:24292]
Step 1 of 4: amino-acid N-acetyltransferase (EC 2.3.1.1); glutamate N-acetyltransferase (EC 2.3.1.35). Genes: argJ (PPGU16_28080, A0A7I8BNE8)
  L-glutamate + acetyl-CoA = N-acetyl-L-glutamate + CoA + H(+) [RHEA:24292]
  N(2)-acetyl-L-ornithine + L-glutamate = N-acetyl-L-glutamate + L-ornithine [RHEA:15349]
Step 2 of 4: acetylglutamate kinase (EC 2.7.2.8). Genes: argB (PPGU16_00590, A0A7I8BEI7)
  N-acetyl-L-glutamate + ATP = N-acetyl-L-glutamyl 5-phosphate + ADP [RHEA:14629]
Step 3 of 4: N-acetyl-gamma-glutamyl-phosphate reductase (EC 1.2.1.38). Genes: argC_1 (PPGU16_30280, A0A7I8BP20), argC_2 (PPGU16_64460, A0A7I8BYF7)
  N-acetyl-L-glutamate 5-semialdehyde + phosphate + NADP(+) = N-acetyl-L-glutamyl 5-phosphate + NADPH + H(+) [RHEA:21588]
Step 4 of 4: acetylornithine transaminase (EC 2.6.1.11). Genes: argD_1 (PPGU16_06500, A0A7I8BGM3), astC (PPGU16_20020, A0A7I8BKB6)
  N(2)-acetyl-L-ornithine + 2-oxoglutarate = N-acetyl-L-glutamate 5-semialdehyde + L-glutamate [RHEA:18049]

Sub-pathway: carbamoyl phosphate from bicarbonate
Step 1 of 1: carbamoyl-phosphate synthase (glutamine-hydrolyzing) (EC 6.3.5.5). Genes: carA (PPGU16_09470, A0A7I8BI40)
  hydrogencarbonate + L-glutamine + 2 ATP + H2O = carbamoyl phosphate + L-glutamate + 2 ADP + phosphate + 2 H(+) [RHEA:18633]
  L-glutamine + H2O = L-glutamate + NH4(+) [RHEA:15889]
Step 1 of 1: carbamoyl-phosphate synthase (glutamine-hydrolyzing) (EC 6.3.5.5); carbamoyl-phosphate synthase (ammonia) (EC 6.3.4.16). Genes: carB (PPGU16_09480, A0A7I8BI12)
  hydrogencarbonate + L-glutamine + 2 ATP + H2O = carbamoyl phosphate + L-glutamate + 2 ADP + phosphate + 2 H(+) [RHEA:18633]
  hydrogencarbonate + NH4(+) + 2 ATP = carbamoyl phosphate + 2 ADP + phosphate + 2 H(+) [RHEA:18029]

Sub-pathway: L-arginine from L-ornithine and carbamoyl phosphate
Step 1 of 3: ornithine carbamoyltransferase (EC 2.1.3.3). Genes: argF (PPGU16_05650, A0A7I8BGE1), arcB (PPGU16_40240, A0A7I8BQ85)
  carbamoyl phosphate + L-ornithine = L-citrulline + phosphate + H(+) [RHEA:19513]
Step 2 of 3: argininosuccinate synthase (EC 6.3.4.5). Genes: argG (PPGU16_36150, A0A7I8BQI0)
  L-citrulline + L-aspartate + ATP = 2-(N(omega)-L-arginino)succinate + AMP + diphosphate + H(+) [RHEA:10932]
Step 3 of 3: argininosuccinate lyase (EC 4.3.2.1). Genes: argH (PPGU16_23770, A0A7I8BMG1)
  2-(N(omega)-L-arginino)succinate = fumarate + L-arginine [RHEA:24020]

Pathway: L-arginine biosynthesis (amino-acid biosynthesis) in Paraburkholderia largidicola.
